beta-Lactam resistance - Bradyrhizobium dasycarpae
KEGG pathway bdy01501
Organism: Bradyrhizobium dasycarpae (Prokaryotes > Bacteria > Alphaproteobacteria > Bradyrhizobium)
The steps and any description are KEGG's general ones. This genome's genes are matched to them by orthology.
Only part of this genome's gene assignments is listed here.
Class: Human Diseases > Drug resistance: antimicrobial

[Interactions and regulation (reference wiring, genes placed by orthology)]
bla inhibits beta-Lactam antibiotics.

[Genes]
nagZ (ACETMP_07500): beta-N-acetylhexosaminidase [K01207; EC 3.2.1.52]
bla (ACETMP_25105): beta-lactamase class A [K17836; EC 3.5.2.6]
bla (ACETMP_13605): metallo-beta-lactamase class B [K17837; EC 3.5.2.6]
